NAD(+) biosynthesis in Rheinheimera pacifica

Class: Cofactor biosynthesis. Proteins placed by automatic annotation (unreviewed entries).

Sub-pathway: iminoaspartate from L-aspartate (oxidase route)
Step 1 of 1: L-aspartate oxidase (EC 1.4.3.16). Genes: SAMN05660691_02153 (A0A1H6M206)
  L-aspartate + O2 = iminosuccinate + H2O2 [RHEA:25876]

Sub-pathway: quinolinate from iminoaspartate
Step 1 of 1: quinolinate synthase (EC 2.5.1.72). Genes: nadA (SAMN05660691_02966, A0A1H6MNH3)
  iminosuccinate + dihydroxyacetone phosphate = quinolinate + phosphate + 2 H2O + H(+) [RHEA:25888]

Sub-pathway: nicotinate D-ribonucleotide from quinolinate
Step 1 of 1: nicotinate-nucleotide diphosphorylase (carboxylating) (EC 2.4.2.19). Genes: SAMN05660691_01845 (A0A1H6LLZ5)
  nicotinate beta-D-ribonucleotide + CO2 + diphosphate = quinolinate + 5-phospho-alpha-D-ribose 1-diphosphate + 2 H(+) [RHEA:12733]

Sub-pathway: deamido-NAD(+) from nicotinate D-ribonucleotide
Step 1 of 1: nicotinate-nucleotide adenylyltransferase (EC 2.7.7.18). Genes: nadD (SAMN05660691_02798, A0A1H6MPH1)
  nicotinate beta-D-ribonucleotide + ATP + H(+) = deamido-NAD(+) + diphosphate [RHEA:22860]

Sub-pathway: NAD(+) from deamido-NAD(+) (ammonia route)
Step 1 of 1: NAD(+) synthase (EC 6.3.1.5). Genes: nadE (SAMN05660691_00490, A0A1H6JM32)
  deamido-NAD(+) + NH4(+) + ATP = AMP + diphosphate + NAD(+) + H(+) [RHEA:21188]
